D-Alanine metabolism in unclassified Clostridiales 2 (metagenomic species pangenome msp_1179)
Subsystem of Gut microbiome atlas model msp_1179, a genome-scale metabolic model of unclassified Clostridiales 2 (metagenomic species pangenome msp_1179). It holds 3 reactions.
The model file names no subsystems; reactions are grouped by the subsystem or pathway that their identifiers have in BiGG, VMH, KEGG or MetaCyc, so a group may be only a fragment of its pathway.

1. L-Alanine racemase, EC 5.1.1.1
   L-Alanine <=> D-Alanine  (cytosol)

2. D-AlanineD-Alanine ligase (ADP-forming), EC 6.3.2.4
   ATP + 2 D-Alanine => ADP + Phosphate + H+ + Ala-Ala  (cytosol)

3. D-Alanine:poly(ribitol phosphate) ligase (AMP-forming), EC 6.1.1.13
   ATP + D-Alanine + (Ribitol phosphate)n <=> PPi + AMP + O-D-Alanyl-poly(ribitol phosphate)  (cytosol)